Alternate Carbon Metabolism in Sediminibacterium ginsengisoli DSM 22335
Subsystem of EMBL GEMs Sediminibacterium ginsengisoli DSM 22335, a genome-scale metabolic model of Sediminibacterium ginsengisoli DSM 22335. It holds 71 reactions and 53 genes.
The model file names no subsystems; reactions are grouped by the subsystem or pathway that their identifiers have in BiGG, VMH, KEGG or MetaCyc, so a group may be only a fragment of its pathway.

- 5-Dehydro-D-gluconate + H+ + NADPH <=> D-Gluconate + NADP+ in the cytosol. 5-dehydro-D-gluconate reductase (EC 1.1.1.69), encoded by WP_078830110.1.
- D-Ribulose 5-phosphate <=> D-Arabinose 5-phosphate in the cytosol. Arabinose-5-phosphate isomerase (EC 5.3.1.13), encoded by WP_078832540.1.
- ATP + CoA + Propionate (n-C3:0) => ADP + Phosphate + Propanoyl-CoA in the cytosol. Acetate-CoA ligase (ADP-forming) (EC 6.2.1.13), encoded by WP_078831271.1.
- 2-Oxobutanoate + CoA + Ferredoxin (oxidized form 4:2) <=> CO2 + H+ + Propanoyl-CoA + Ferredoxin (reduced form 4:2) in the cytosol. Pyruvate synthase, no gene assigned.
- (S)-3-Methyl-2-oxopentanoate + CoA + Ferredoxin (oxidized form 4:2) <=> CO2 + H+ + 2-Methylbutanoyl-CoA + Ferredoxin (reduced form 4:2) in the cytosol. 3-methyl-2-oxopentanoate dehydrogenase (ferredoxin), no gene assigned.
- N-acetylmuramate 6-phosphate + H2O => N-Acetyl-D-glucosamine 6-phosphate + D-Lactate in the cytosol. N-acetylmuramate 6-phosphate hydrolase (EC 4.2.1.126), encoded by WP_078830263.1.
- N-Acetyl-D-glucosamine 6-phosphate + H2O => Acetate + D-Glucosamine 6-phosphate in the cytosol. N-acetylglucosamine-6-phosphate deacetylase (EC 3.5.1.25), encoded by WP_078830773.1.
- D-Glucosamine 6-phosphate + H2O => D-Fructose 6-phosphate + Ammonium in the cytosol. Glucosamine-6-phosphate deaminase (EC 3.5.99.6), encoded by WP_078832411.1.
- D-Mannose 6-phosphate <=> D-Fructose 6-phosphate in the cytosol. Mannose-6-phosphate isomerase (EC 5.3.1.8), encoded by WP_078831775.1.
- Methanol + NAD+ <=> Formaldehyde + H+ + NADH in the cytosol. Alcohol dehydrogenase (methanol) (EC 1.1.1.244), encoded by WP_078830781.1.
- NAD+ + Butanol <=> Butanal + H+ + NADH in the cytosol. Alcohol dehydrogenase (butanol) (EC 1.1.1, 1.1.1.-), encoded by WP_078830781.1.
- Allantoate + 2 H+ + 2 H2O => CO2 + 2 Ammonium + (-)-Ureidoglycolate in the cytosol. Allantoate amidohydrolase (EC 3.5.3.9), no gene assigned.
- D-Altronate => 2-Dehydro-3-deoxy-D-gluconate + H2O in the cytosol. Altronate hydrolase (EC 4.2.1.7), encoded by WP_078830131.1.
- 2-Dehydro-3-deoxy-D-gluconate + ATP => 2-Dehydro-3-deoxy-D-gluconate 6-phosphate + ADP + H+ in the cytosol. 2-dehydro-3-deoxygluconokinase (EC 2.7.1.45), encoded by WP_078829763.1.
- D Arabinose <=> D-Ribulose in the cytosol. L-fucose isomerase (EC 5.3.1.3), encoded by WP_078832239.1.
- L-Arginine + H2O => L-Citrulline + Ammonium in the cytosol. Arginine deiminase (EC 3.5.3.6), encoded by WP_078831714.1.
- 2,4-Dihydroxyhept-2-enedioate => Pyruvate + Succinic semialdehyde in the cytosol. 2,4-dihydroxyhept-2-ene-1,7-dioic acid aldolase (EC 4.1.2.52), no gene assigned.
- Alpha-D-Galactose 1-phosphate + H2O => D-Galactose + Phosphate in the periplasm. D-galactose 1-phosphatase (EC 3.1.3.94), encoded by WP_078832111.1.
- D-Galactarate => 5-Dehydro-4-deoxy-D-glucarate + H2O in the cytosol. Galactarate dehydratase (EC 4.2.1.42), encoded by WP_078829759.1 or WP_078830131.1.
- 5-Dehydro-4-deoxy-D-glucarate => 2-Hydroxy-3-oxopropanoate + Pyruvate in the cytosol. 5-dehydro-4-deoxyglucarate aldolase (EC 4.1.2.20), no gene assigned.
- Hydroxypyruvate <=> 2-Hydroxy-3-oxopropanoate in the cytosol. Hydroxypyruvate isomerase (EC 5.3.1.22), encoded by WP_078830971.1.
- 2-Hydroxy-3-oxopropanoate + H+ + NADH <=> (R)-Glycerate + NAD+ in the cytosol. Tartronate semialdehyde reductase (EC 1.1.1.60), encoded by WP_078831497.1.
- H2O + Melibiose => D-Galactose + D-Glucose in the cytosol. A-galactosidase (melibiose) (EC 3.2.1.22), encoded by WP_078830128.1.
- ATP + D-Galactose <=> ADP + Alpha-D-Galactose 1-phosphate + H+ in the cytosol. Galactokinase (EC 2.7.1.6), encoded by WP_078829924.1.
- Alpha-D-Galactose 1-phosphate + UDPglucose <=> D-Glucose 1-phosphate + UDPgalactose in the cytosol. UDPglucose--hexose-1-phosphate uridylyltransferase (EC 2.7.7.12), no gene assigned.
- D-Glucose 1-phosphate <=> D-Glucose 6-phosphate in the cytosol. Phosphoglucomutase (EC 5.4.2.5), encoded by WP_078829596.1 or WP_078831180.1.
- D-Glucose 6-phosphate + UDPglucose => H+ + Alpha,alpha'-Trehalose 6-phosphate + UDP in the cytosol. Alpha,alpha-trehalose-phosphate synthase (UDP-forming) (EC 2.4.1.15), no gene assigned.
- H2O + Alpha,alpha'-Trehalose 6-phosphate => D-Glucose 6-phosphate + D-Glucose in the cytosol. Trehalose-6-phosphate hydrolase (EC 3.2.1.93), encoded by WP_078832160.1.
- UDPglucose <=> UDPgalactose in the cytosol. UDPglucose 4-epimerase (EC 5.1.3.2), encoded by WP_078830926.1 or WP_078831076.1 or WP_078831250.1 or WP_078831927.1 or WP_078831946.1.
- ATP + Glycerol => ADP + Glycerol 3-phosphate + H+ in the cytosol. Glycerol kinase (EC 2.7.1.30), encoded by WP_078830637.1.
- Glycerol 3-phosphate + NADP+ <=> Dihydroxyacetone phosphate + H+ + NADPH in the cytosol. Glycerol-3-phosphate dehydrogenase (NADP) (EC 1.1.1.94), encoded by WP_078829577.1.
- D-Tagatose 1,6-biphosphate <=> Dihydroxyacetone phosphate + Glyceraldehyde 3-phosphate in the cytosol. Tagatose-bisphosphate aldolase (EC 4.1.2.40), no gene assigned.
- D-Glucuronate <=> D-Fructuronate in the cytosol. Glucuronate isomerase (D-glucuronate) (EC 5.3.1.12), encoded by WP_078829760.1.
- D-Mannonate + NAD+ <=> D-Fructuronate + H+ + NADH in the cytosol. Mannonate oxidoreductase (EC 1.1.1.57), no gene assigned.
- D-Galacturonate <=> D-Tagaturonate in the cytosol. Glucuronate isomerase (D-galacturonate) (EC 5.3.1.12), encoded by WP_078829760.1.
- D-Altronate + NAD+ <=> H+ + NADH + D-Tagaturonate in the cytosol. Tagaturonate reductase (EC 1.1.1.58), encoded by WP_078829977.1.
- ATP + D-Mannose => ADP + H+ + D-Mannose 6-phosphate in the cytosol. Hexokinase (D-mannose:ATP) (EC 2.7.1.7), no gene assigned.
- D-Mannose 1-phosphate <=> D-Mannose 6-phosphate in the cytosol. Phosphomannomutase (EC 5.4.2.8), encoded by WP_078832213.1 or WP_078832225.1.
- H+ + Hydroxypyruvate + NADH => (R)-Glycerate + NAD+ in the cytosol. Hydroxypyruvate reductase (NADH) (EC 1.1.1.81), encoded by WP_078829781.1 or WP_078829964.1.
- Myo-Inositol + NADP+ <=> H+ + NADPH + 2-Inosose in the cytosol. Ketoinositol reductase, encoded by WP_078831780.1.
- H2O + Lactose => D-Galactose + D-Glucose in the cytosol. B-galactosidase (EC 3.2.1.23), encoded by WP_078830459.1.
- H2O + Lactose => D-Galactose + D-Glucose in the periplasm. B-galactosidase (EC 3.2.1.23), encoded by WP_078830459.1.
- H2O + L-Lactaldehyde + NAD+ => 2 H+ + L-Lactate + NADH in the cytosol. Lactaldehyde dehydrogenase (EC 1.2.1.22), no gene assigned.
- H+ + L-Lactaldehyde + NADH <=> (S)-Propane-1,2-diol + NAD+ in the cytosol. Lacaldehyde reductase (S-propane-1,2-diol forming) (EC 1.1.1.77), encoded by WP_078830781.1 or WP_078832548.1.
- Succinyl-CoA => (R)-Methylmalonyl-CoA in the cytosol. Methylmalonyl-CoA mutase (EC 5.4.99.2), encoded by WP_078831119.1 and WP_078831589.1.
- (R)-Methylmalonyl-CoA <=> (S)-Methylmalonyl-CoA in the cytosol. Methylmalonyl-CoA epimerase (EC 5.1.99.1), encoded by WP_078829771.1.
- H+ + (S)-Methylmalonyl-CoA => CO2 + Propanoyl-CoA in the cytosol. Methylmalonyl-CoA decarboxylase (EC 4.1.1.9), no gene assigned.
- D-Mannonate => 2-Dehydro-3-deoxy-D-gluconate + H2O in the cytosol. D-mannonate hydrolyase (EC 4.2.1.8), encoded by WP_078830111.1.
- ATP + CoA + Phenylacetic acid => AMP + Phenylacetyl-CoA + Diphosphate in the cytosol. Phenylacetate-CoA ligase (EC 6.2.1.30), no gene assigned.
- H+ + NADPH + O2 + Phenylacetyl-CoA => H2O + NADP+ + Ring 1,2-epoxyphenylacetyl-CoA in the cytosol. Ring 1,2-phenylacetyl-CoA epoxidase (NADPH), no gene assigned.
- Ring 1,2-epoxyphenylacetyl-CoA <=> 2-oxepin-2(3H)-ylideneacetyl-CoA in the cytosol. Ring 1,2-epoxyphenylacetyl-CoA isomerase (oxepin-CoA forming), encoded by WP_078829468.1.
- 2-oxepin-2(3H)-ylideneacetyl-CoA + 2 H2O + NADP+ => 3-oxo-5,6-dehydrosuberyl-CoA + 2 H+ + NADPH in the cytosol. Oxepin-CoA hydrolase/ 3-oxo-5,6-dehydrosuberyl-CoA semialdehyde dehydrogenase (NADP+), encoded by WP_078830854.1.
- 3-oxo-5,6-dehydrosuberyl-CoA + CoA => 2,3-dehydroadipyl-CoA + Acetyl-CoA in the cytosol. 3-oxo-5,6-dehydrosuberyl-CoA thiolase (EC 2.3.1.223), encoded by WP_078829468.1 and WP_078831154.1.
- 2,3-dehydroadipyl-CoA + H2O <=> (3S)-3-Hydroxyadipyl-CoA in the cytosol. 2,3-dehydroadipyl-CoA hydratase (EC 4.2.1.17), no gene assigned.
- (3S)-3-Hydroxyadipyl-CoA + NAD+ <=> H+ + NADH + 3-Oxoadipyl-CoA in the cytosol. 3-hydroxyadipyl-CoA dehydrogenase (NAD+) (EC 1.1.1.35), encoded by WP_078830665.1.
- ATP + D-Tagatose 6-phosphate => ADP + H+ + D-Tagatose 1,6-biphosphate in the cytosol. Phosphofructokinase (EC 2.7.1.56), encoded by WP_078832408.1.
- 2-Phosphoglycolate + H2O => Glycolate + Phosphate in the cytosol. Phosphoglycolate phosphatase (EC 3.1.3.18), encoded by WP_078830006.1.
- 2-Deoxy-D-ribose 1-phosphate <=> 2-Deoxy-D-ribose 5-phosphate in the cytosol. Phosphopentomutase 2 (deoxyribose) (EC 5.4.2.7), no gene assigned.
- 2-Deoxy-D-ribose 5-phosphate => Acetaldehyde + Glyceraldehyde 3-phosphate in the cytosol. Deoxyribose-phosphate aldolase (EC 4.1.2.4), encoded by WP_078829910.1.
- Acetaldehyde + H2O + NAD+ => Acetate + 2 H+ + NADH in the cytosol. Aldehyde dehydrogenase (acetaldehyde, NAD) (EC 1.2.1.5), encoded by WP_078829761.1 or WP_078830290.1 or WP_078832128.1 or WP_078832548.1.
- H2O + Sucrose => D-Fructose + D-Glucose in the cytosol. Sucrose hydrolyzing enzyme (EC 3.2.1.48), no gene assigned.
- D-Xylose <=> D-Xylulose in the cytosol. Xylose isomerase (EC 5.3.1.5), no gene assigned.
- ATP + D-Xylulose => ADP + H+ + D-Xylulose 5-phosphate in the cytosol. Xylulokinase (EC 2.7.1.17), no gene assigned.
- Maltose + Maltotriose => D-Glucose + Maltotetraose in the cytosol. Amylomaltase (maltotriose) (EC 2.4.1.25), encoded by WP_078832512.1.
- Maltose + Maltotetraose => D-Glucose + Maltopentaose in the cytosol. Amylomaltase (maltotetraose) (EC 2.4.1.25), encoded by WP_078832512.1.
- Maltose + Maltopentaose => D-Glucose + Maltohexaose in the cytosol. Amylomaltase (maltopentaose) (EC 2.4.1.25), encoded by WP_078832512.1.
- Maltose + Maltohexaose => D-Glucose + Maltoheptaose in the cytosol. Amylomaltase (maltohexaose) (EC 2.4.1.25), encoded by WP_078832512.1.
- Maltopentaose => Maltotriosyltrehalose in the cytosol. Maltooligosyltrehalose synthase (maltopentaose), no gene assigned.
- H2O + Maltotriosyltrehalose => Maltotriose + Trehalose in the cytosol. Maltooligosyltrehalose trehalohydrolase (maltotriosyltrehalose), no gene assigned.
- Trehalose <=> Maltose in the cytosol. Maltose trehalose isomerase (EC 5.4.99.16), no gene assigned.
- H2O + Trehalose => 2 D-Glucose in the cytosol. Alpha,alpha-trehalase (EC 3.2.1.28), encoded by WP_078830211.1.